A KEGG organism pathway
Organism: Mediterraneibacter gnavus (Prokaryotes > Bacteria > Clostridia > Mediterraneibacter)
Genes are placed on KEGG's reference pathway by orthology. The organism may not use every step.

Reaction sequence 1 (genes listed for only part of it)
Step 1: Ascorbate => L-Ascorbate 6-phosphate. Protein N(pi)-phospho-L-histidine + Ascorbate <=> Protein histidine + L-Ascorbate 6-phosphate (R07671, EC 2.7.1.194). Catalysed by ascorbate PTS system EIIA or EIIAB component: RGna_07635; ascorbate PTS system EIIB component: RGna_07625; ascorbate PTS system EIIC component: RGna_07630.
Step 2: L-Ascorbate 6-phosphate => 3-Dehydro-L-gulonate 6-phosphate. L-Ascorbate 6-phosphate + H2O <=> 3-Dehydro-L-gulonate 6-phosphate (R07677, EC 3.1.1.-). Catalysed by L-ascorbate 6-phosphate lactonase: RGna_07640.
Step 3: 3-Dehydro-L-gulonate 6-phosphate => L-Xylulose 5-phosphate. Reaction R07125. No gene is listed for this step.
Step 4: L-Xylulose 5-phosphate => L-Ribulose 5-phosphate. L-Ribulose 5-phosphate <=> L-Xylulose 5-phosphate (R03244, EC 5.1.3.22). Catalysed by L-ribulose-5-phosphate 3-epimerase: RGna_07615.
Step 5: L-Ribulose 5-phosphate <=> D-Xylulose 5-phosphate (R05850, EC 5.1.3.4). Catalysed by L-ribulose-5-phosphate 4-epimerase: RGna_07605.

Further reactions
  D-Glucuronate <=> L-Gulonate. L-Gulonate + NADP+ <=> D-Glucuronate + NADPH + H+ (R01481, EC 1.1.1.2). Catalysed by alcohol dehydrogenase (NADP+): RGna_15205.
  D-Glucuronolactone <=> D-Glucarate. D-Glucuronolactone + NAD+ + 2 H2O <=> D-Glucarate + NADH + H+ (R02957, EC 1.2.1.3). Catalysed by aldehyde dehydrogenase (NAD+): RGna_09185, RGna_12425.
  2,5-Dioxopentanoate <=> 2-Oxoglutarate. 2,5-Dioxopentanoate + NADP+ + H2O <=> 2-Oxoglutarate + NADPH + H+ (R00264, EC 1.2.1.3). Catalysed by aldehyde dehydrogenase (NAD+): RGna_09185, RGna_12425.
  3-Dehydro-L-gulonate <=> (4R,5S)-4,5,6-Trihydroxy-2,3-dioxohexanoate. 3-Dehydro-L-gulonate + NAD+ <=> (4R,5S)-4,5,6-Trihydroxy-2,3-dioxohexanoate + NADH + H+ (R02637, EC 1.1.1.130). Catalysed by 3-dehydro-L-gulonate 2-dehydrogenase: RGna_04580.
  3-Dehydro-L-gulonate <=> (4R,5S)-4,5,6-Trihydroxy-2,3-dioxohexanoate. 3-Dehydro-L-gulonate + NADP+ <=> (4R,5S)-4,5,6-Trihydroxy-2,3-dioxohexanoate + NADPH + H+ (R02639, EC 1.1.1.130). Catalysed by 3-dehydro-L-gulonate 2-dehydrogenase: RGna_04580.
  3-Dehydro-L-gulonate => 3-Dehydro-L-gulonate 6-phosphate. 3-Dehydro-L-gulonate + ATP <=> 3-Dehydro-L-gulonate 6-phosphate + ADP (R07127, EC 2.7.1.53). Catalysed by L-xylulokinase: RGna_15135.

The pathway described above: Ascorbate and aldarate metabolism - Mediterraneibacter gnavus
KEGG pathway rgn00053
Class: Metabolism > Carbohydrate metabolism
